# O-Antigen nucleotide sugar biosynthesis - Ruminococcaceae bacterium CPB6
KEGG pathway rbp00541
Organism: Ruminococcaceae bacterium CPB6 (Prokaryotes > Bacteria > Clostridia > unclassified Oscillospiraceae)
The steps and any description are KEGG's general ones. This genome's genes are matched to them by orthology.
Class: Metabolism > Glycan biosynthesis and metabolism

[UDP-ManNAc3NAcA biosynthesis, UDP-GlcNAc => UDP-ManNAc3NAcA (module M01035, complete in this genome)]
1. UDP-N-acetyl-alpha-D-glucosamine => UDP-N-acetyl-2-amino-2-deoxy-D-glucuronate. UDP-N-acetyl-alpha-D-glucosamine + 2 NAD+ + H2O <=> UDP-N-acetyl-2-amino-2-deoxy-D-glucuronate + 2 NADH + 2 H+ (R00421, EC 1.1.1.136). Catalysed by UDP-N-acetyl-D-glucosamine dehydrogenase: B6259_08170.
2. UDP-N-acetyl-2-amino-2-deoxy-D-glucuronate => UDP-2-acetamido-2-deoxy-alpha-D-ribo-hex-3-uluronate. UDP-N-acetyl-2-amino-2-deoxy-D-glucuronate + NAD+ <=> UDP-2-acetamido-2-deoxy-alpha-D-ribo-hex-3-uluronate + NADH + H+ (R10140, EC 1.1.1.335). Catalysed by UDP-N-acetyl-2-amino-2-deoxyglucuronate dehydrogenase: B6259_08165.
3. UDP-2-acetamido-2-deoxy-alpha-D-ribo-hex-3-uluronate => UDP-2-acetamido-3-amino-2,3-dideoxy-alpha-D-glucuronate. UDP-2-acetamido-2-deoxy-alpha-D-ribo-hex-3-uluronate + L-Glutamate <=> UDP-2-acetamido-3-amino-2,3-dideoxy-alpha-D-glucuronate + 2-Oxoglutarate (R10141, EC 2.6.1.98). Catalysed by UDP-2-acetamido-2-deoxy-ribo-hexuluronate aminotransferase: B6259_08175.
4. UDP-2-acetamido-3-amino-2,3-dideoxy-alpha-D-glucuronate => UDP-2,3-diacetamido-2,3-dideoxy-alpha-D-glucuronate. Acetyl-CoA + UDP-2-acetamido-3-amino-2,3-dideoxy-alpha-D-glucuronate <=> CoA + UDP-2,3-diacetamido-2,3-dideoxy-alpha-D-glucuronate (R10100, EC 2.3.1.201). Catalysed by UDP-2-acetamido-3-amino-2,3-dideoxy-glucuronate N-acetyltransferase: B6259_08180.
5. UDP-2,3-diacetamido-2,3-dideoxy-alpha-D-glucuronate <=> UDP-2,3-diacetamido-2,3-dideoxy-alpha-D-mannuronate (R09600, EC 5.1.3.23). Catalysed by UDP-GlcNAc3NAcA epimerase: B6259_08160.

[Further reactions]
UDP-N-acetyl-alpha-D-glucosamine <=> UDP-N-acetyl-D-mannosamine (R00420, EC 5.1.3.14). Catalysed by UDP-N-acetylglucosamine 2-epimerase (non-hydrolysing): B6259_06560.
D-Glucose 1-phosphate <=> UDP-glucose. UTP + D-Glucose 1-phosphate <=> Diphosphate + UDP-glucose (R00289, EC 2.7.7.9). Catalysed by UTP--glucose-1-phosphate uridylyltransferase: B6259_06470.
N-Acetyl-alpha-D-glucosamine 1-phosphate => UDP-N-acetyl-alpha-D-glucosamine. UTP + N-Acetyl-alpha-D-glucosamine 1-phosphate <=> Diphosphate + UDP-N-acetyl-alpha-D-glucosamine (R00416, EC 2.7.7.23). Catalysed by bifunctional UDP-N-acetylglucosamine pyrophosphorylase / glucosamine-1-phosphate N-acetyltransferase: B6259_00125.

[Modules complete in this genome]
UDP-ManNAc3NAcA biosynthesis, UDP-GlcNAc => UDP-ManNAc3NAcA (M01035)
